Arginine biosynthesis - Sulfobacillus acidophilus TPY
KEGG pathway say00220
Organism: Sulfobacillus acidophilus TPY (Prokaryotes > Bacteria > Clostridia > Sulfobacillus)
Genes are placed on KEGG's reference pathway by orthology. The organism may not use every step.
Class: Metabolism > Amino acid metabolism

Arginine biosynthesis, ornithine => arginine (module M00844, complete in this genome):
1) Carbamoyl phosphate + L-Ornithine => L-Citrulline. Carbamoyl phosphate + L-Ornithine <=> Orthophosphate + L-Citrulline (R01398, EC 2.1.3.3). Catalysed by ornithine carbamoyltransferase: argF (TPY_3037).
2) L-Citrulline + L-Aspartate => N-(L-Arginino)succinate. ATP + L-Citrulline + L-Aspartate <=> AMP + Diphosphate + N-(L-Arginino)succinate (R01954, EC 6.3.4.5). Catalysed by argininosuccinate synthase: argG (TPY_3038).
3) N-(L-Arginino)succinate => L-Arginine + Fumarate. N-(L-Arginino)succinate <=> Fumarate + L-Arginine (R01086, EC 4.3.2.1). Catalysed by argininosuccinate lyase: argH (TPY_3039).

Ornithine-ammonia cycle (module M00978, partly present):
1) Ammonia => L-Glutamine. ATP + L-Glutamate + Ammonia <=> ADP + Orthophosphate + L-Glutamine (R00253, EC 6.3.1.2). Catalysed by glutamine synthetase: glnA (TPY_0887), glnA (TPY_1054), glnA (TPY_1470).
2) L-Glutamine => Carbamoyl phosphate. 2 ATP + L-Glutamine + HCO3- + H2O <=> 2 ADP + Orthophosphate + L-Glutamate + Carbamoyl phosphate (R00575, EC 6.3.5.5). Catalysed by carbamoyl-phosphate synthase large subunit: carB (TPY_3445); carbamoyl-phosphate synthase small subunit: carA (TPY_3446).
3) Carbamoyl phosphate => L-Citrulline. Reaction R01398 (argF), as in step 1 of module M00844.
4) L-Citrulline => N-(L-Arginino)succinate. Reaction R01954 (argG), as in step 2 of module M00844.
5) N-(L-Arginino)succinate => L-Arginine. Reaction R01086 (argH), as in step 3 of module M00844.
6) L-Arginine => CO2 + Ammonia. Reaction R13308. No gene is listed for this step.

Further reactions:
* L-Arginine => L-Ornithine + Urea. L-Arginine + H2O <=> L-Ornithine + Urea (R00551, EC 3.5.3.1). Catalysed by arginase: rocF (TPY_0373).
* L-Glutamate <=> Ammonia. L-Glutamate + NAD+ + H2O <=> 2-Oxoglutarate + Ammonia + NADH + H+ (R00243, EC 1.4.1.2). Catalysed by glutamate dehydrogenase: TPY_3504.
* L-Glutamine => Ammonia. L-Glutamine + H2O <=> L-Glutamate + Ammonia (R00256, EC 3.5.1.2, 6.3.5.5). Catalysed by carbamoyl-phosphate synthase large subunit: carB; carbamoyl-phosphate synthase small subunit: carA; phosphoribosylformylglycinamidine synthase subunit PurQ / glutaminase: purL (TPY_0973).
* Urea <=> Urea-1-carboxylate. ATP + Urea + HCO3- <=> ADP + Orthophosphate + Urea-1-carboxylate (R00774, EC 6.3.4.6). Catalysed by urea/guanidine carboxylase: TPY_2884.
* Urea => Ammonia + HCO3-. Urea + 2 H2O <=> HCO3- + 2 Ammonia (R13420, EC 3.5.1.5). Catalysed by urease subunit alpha: ureC (TPY_2877); urease subunit beta: ureB (TPY_2878); urease subunit gamma: ureA (TPY_2879).
* 2-Oxoglutarate => L-Glutamate. L-Aspartate + 2-Oxoglutarate <=> Oxaloacetate + L-Glutamate (R00355, EC 2.6.1.1). Catalysed by aspartate aminotransferase: aspB (TPY_3431).

Modules complete in this genome:
* Arginine biosynthesis, ornithine => arginine (M00844)
